One subsystem of KBase model GCF_000689415.1, a genome-scale metabolic model of Pseudomonas knackmussii B13: 7 reactions and 6 genes.
The model file names no subsystems; reactions are grouped by the subsystem or pathway that their identifiers have in BiGG, VMH, KEGG or MetaCyc, so a group may be only a fragment of its pathway.

reaction | equation | compartment | EC | gene rule | PMID
5-methyltetrahydrofolate:NADP+ oxidoreductase | NADP + 5-Methyltetrahydrofolate ⇌ NADPH + H+ + 5-10-Methylenetetrahydrofolate | cytosol | 1.5.1.20 | PKB_RS26490 | -
5,10-methylenetetrahydrofolate:NADP+ oxidoreductase | NADP + 5-10-Methylenetetrahydrofolate ⇌ NADPH + 5-10-Methenyltetrahydrofolate | cytosol | 1.5.1.5 | PKB_RS09750 | -
5,10-Methenyltetrahydrofolate 5-hydrolase(decyclizing) | H2O + 5-10-Methenyltetrahydrofolate ⇌ H+ + 10-Formyltetrahydrofolate | cytosol | 3.5.4.9 | PKB_RS09750 | -
5-methyltetrahydrofolate:NAD+ oxidoreductase | NAD + 5-Methyltetrahydrofolate ⇌ NADH + H+ + 5-10-Methylenetetrahydrofolate | cytosol | 1.5.1.20 | PKB_RS26490 | -
5-Formyltetrahydrofolate cyclo-ligase (ADP-forming) | ATP + 5-Formyltetrahydrofolate → ADP + Phosphate + 5-10-Methenyltetrahydrofolate | cytosol | 6.3.3.2 | PKB_RS01705 | -
5,6,7,8-Tetrahydrofolate:NADP+ oxidoreductase | NADP + Tetrahydrofolate ⇌ NADPH + H+ + Dihydrofolate | cytosol | 1.5.1.3 | PKB_RS22745 or (PKB_RS20035 and PKB_RS27200) | -
Dihydrofolate:NADP+ oxidoreductase | NADP + Dihydrofolate ⇌ NADPH + H+ + Folate | cytosol | 1.5.1.3 | PKB_RS22745 or (PKB_RS20035 and PKB_RS27200) | -

Genes: PKB_RS26490, PKB_RS09750, PKB_RS01705, PKB_RS22745, PKB_RS20035, PKB_RS27200

Subsystem: One carbon pool by folate